Citrate cycle (TCA cycle) in Anaerotruncus sp. CAG:528 (metagenomic species pangenome msp_0569)
Subsystem of Gut microbiome atlas model msp_0569, a genome-scale metabolic model of Anaerotruncus sp. CAG:528 (metagenomic species pangenome msp_0569). It holds 8 reactions.
The model file names no subsystems; reactions are grouped by the subsystem or pathway that their identifiers have in BiGG, VMH, KEGG or MetaCyc, so a group may be only a fragment of its pathway.

- H2O + Acetyl-CoA + Oxaloacetate -> CoA + H+ + Citrate in the cytosol. Citrate oxaloacetate-lyase ((pro-3S)-CH2COO- -> acetyl-CoA) (EC 2.3.3.1, 2.3.3.3, 4.1.3.7), no gene assigned.
- Citrate <-> H2O + cis-Aconitate in the cytosol. citrate hydro-lyase (EC 4.2.1.3, 4.2.1.4), no gene assigned.
- Isocitrate <-> H2O + cis-Aconitate in the cytosol. isocitrate hydro-lyase (EC 4.2.1.3), no gene assigned.
- NAD + Isocitrate -> NADH + CO2 + 2-Oxoglutarate in the cytosol. Isocitrate:NAD+ oxidoreductase (decarboxylating) (EC 1.1.1.41, 1.1.1.286), no gene assigned.
- CoA + 2-Oxoglutarate + 2 Oxidizedferredoxin -> CO2 + 2 H+ + Succinyl-CoA + 2 Reducedferredoxin in the cytosol. 2-oxoglutarate:ferredoxin oxidoreductase (decarboxylating) (EC 1.2.7.3), no gene assigned.
- Succinyl-CoA + Dihydrolipoamide <-> CoA + S-Succinyldihydrolipoamide in the cytosol. succinyl-CoA:enzyme N6-(dihydrolipoyl)lysine S-succinyltransferase (EC 2.3.1.61), no gene assigned.
- L-Malate <-> H2O + Fumarate in the cytosol. (S)-Malate hydro-lyase (EC 4.2.1.2), no gene assigned.
- Succinate + Q <-> Fumarate + QH2 in the cytosol. Succinate:ubiquinone oxidoreductase (EC 1.3.5.1), no gene assigned.